# Citrate cycle (TCA cycle) - Bradyrhizobium symbiodeficiens
KEGG pathway bsym00020
Organism: Bradyrhizobium symbiodeficiens (Prokaryotes > Bacteria > Alphaproteobacteria > Bradyrhizobium)
Genes are placed on KEGG's reference pathway by orthology. The organism may not use every step.
Class: Metabolism > Carbohydrate metabolism

[Citrate cycle (TCA cycle, Krebs cycle) (module M00009, complete in this genome)]
(1) Acetyl-CoA + Oxaloacetate <=> Citrate. Citrate + CoA <=> Acetyl-CoA + H2O + Oxaloacetate (R00351, EC 2.3.3.1). Catalysed by citrate synthase: gltA (CIT39_15920), CIT39_33290, CIT39_33295.
(2) Citrate <=> Isocitrate. Citrate <=> cis-Aconitate + H2O (R01325, EC 4.2.1.3). Catalysed by aconitate hydratase: acnA (CIT39_32145). Then: Isocitrate <=> cis-Aconitate + H2O (R01900, EC 4.2.1.3). Catalysed by aconitate hydratase: acnA. Alternatively: Citrate <=> Isocitrate (R01324, EC 4.2.1.3). Catalysed by aconitate hydratase: acnA.
(3) Isocitrate => 2-Oxoglutarate. Isocitrate + NADP+ <=> Oxalosuccinate + NADPH + H+ (R01899, EC 1.1.1.42). Catalysed by isocitrate dehydrogenase: CIT39_20060. Then: Oxalosuccinate <=> 2-Oxoglutarate + CO2 (R00268, EC 1.1.1.42). Catalysed by isocitrate dehydrogenase: CIT39_20060. Alternatively: Isocitrate + NADP+ <=> 2-Oxoglutarate + CO2 + NADPH + H+ (R00267, EC 1.1.1.42). Catalysed by isocitrate dehydrogenase: CIT39_20060.
(4) 2-Oxoglutarate + Enzyme N6-(lipoyl)lysine => [Dihydrolipoyllysine-residue succinyltransferase] S-succinyldihydrolipoyllysine. 2-Oxoglutarate + Thiamin diphosphate <=> 3-Carboxy-1-hydroxypropyl-ThPP + CO2 (R00621, EC 1.2.4.2). Catalysed by 2-oxoglutarate dehydrogenase E1 component: CIT39_32215. Then: 3-Carboxy-1-hydroxypropyl-ThPP + Enzyme N6-(lipoyl)lysine <=> [Dihydrolipoyllysine-residue succinyltransferase] S-succinyldihydrolipoyllysine + Thiamin diphosphate (R03316, EC 1.2.4.2). Catalysed by 2-oxoglutarate dehydrogenase E1 component: CIT39_32215. Alternatively: 2-Oxoglutarate + Enzyme N6-(lipoyl)lysine <=> [Dihydrolipoyllysine-residue succinyltransferase] S-succinyldihydrolipoyllysine + CO2 (R01700, EC 1.2.4.2). Catalysed by 2-oxoglutarate dehydrogenase E1 component: CIT39_32215.
(5) [Dihydrolipoyllysine-residue succinyltransferase] S-succinyldihydrolipoyllysine <=> Succinyl-CoA + Enzyme N6-(dihydrolipoyl)lysine. Succinyl-CoA + Enzyme N6-(dihydrolipoyl)lysine <=> CoA + [Dihydrolipoyllysine-residue succinyltransferase] S-succinyldihydrolipoyllysine (R02570, EC 2.3.1.61). Catalysed by 2-oxoglutarate dehydrogenase E2 component (dihydrolipoamide succinyltransferase): odhB (CIT39_32220).
(6) Enzyme N6-(dihydrolipoyl)lysine <=> Enzyme N6-(lipoyl)lysine. Enzyme N6-(dihydrolipoyl)lysine + NAD+ <=> Enzyme N6-(lipoyl)lysine + NADH + H+ (R07618, EC 1.8.1.4). Catalysed by dihydrolipoyl dehydrogenase: lpdA (CIT39_15705), lpdA (CIT39_32230).
Alternative to steps 4-5: 2-Oxoglutarate <=> Succinyl-CoA. 2 Reduced ferredoxin + Succinyl-CoA + CO2 + 2 H+ <=> 2 Oxidized ferredoxin + 2-Oxoglutarate + CoA (R01197, EC 1.2.7.11, 1.2.7.3). Catalysed by 2-oxoglutarate/2-oxoacid ferredoxin oxidoreductase subunit alpha: CIT39_24545; 2-oxoglutarate/2-oxoacid ferredoxin oxidoreductase subunit beta: CIT39_24550.
(7) Succinyl-CoA <=> Succinate. ATP + Succinate + CoA <=> ADP + Orthophosphate + Succinyl-CoA (R00405, EC 6.2.1.5). Catalysed by succinyl-CoA synthetase alpha subunit: sucD (CIT39_32210); succinyl-CoA synthetase beta subunit: sucC (CIT39_32200).
(8) Succinate <=> Fumarate. Quinone + Succinate <=> Hydroquinone + Fumarate (R02164, EC 1.3.5.1). Catalysed by succinate dehydrogenase flavoprotein subunit: sdhA (CIT39_31885); succinate dehydrogenase iron-sulfur subunit: CIT39_31880; succinate dehydrogenase cytochrome b subunit: sdhC (CIT39_31895); succinate dehydrogenase membrane anchor subunit: sdhD (CIT39_31890).
(9) Fumarate <=> (S)-Malate. (S)-Malate <=> Fumarate + H2O (R01082, EC 4.2.1.2). Catalysed by fumarate hydratase, class I: CIT39_20325; fumarate hydratase, class II: fumC (CIT39_23420).
(10) (S)-Malate <=> Oxaloacetate. (S)-Malate + NAD+ <=> Oxaloacetate + NADH + H+ (R00342, EC 1.1.1.37). Catalysed by malate dehydrogenase: mdh (CIT39_32195).

[Pyruvate oxidation, pyruvate => acetyl-CoA (module M00307, complete in this genome)]
(1) Pyruvate + Thiamin diphosphate => 2-(alpha-Hydroxyethyl)thiamine diphosphate. Pyruvate + Thiamin diphosphate <=> 2-(alpha-Hydroxyethyl)thiamine diphosphate + CO2 (R00014, EC 1.2.4.1). Catalysed by pyruvate dehydrogenase E1 component subunit alpha: pdhA (CIT39_15735); pyruvate dehydrogenase E1 component subunit beta: CIT39_15730; pyruvate dehydrogenase E1 component: CIT39_07735.
(2) 2-(alpha-Hydroxyethyl)thiamine diphosphate + Enzyme N6-(lipoyl)lysine <=> [Dihydrolipoyllysine-residue acetyltransferase] S-acetyldihydrolipoyllysine + Thiamin diphosphate (R03270, EC 1.2.4.1). Catalysed by pyruvate dehydrogenase E1 component subunit alpha: pdhA; pyruvate dehydrogenase E1 component subunit beta: CIT39_15730; pyruvate dehydrogenase E1 component: CIT39_07735.
(3) [Dihydrolipoyllysine-residue acetyltransferase] S-acetyldihydrolipoyllysine <=> Acetyl-CoA + Enzyme N6-(dihydrolipoyl)lysine. Acetyl-CoA + Enzyme N6-(dihydrolipoyl)lysine <=> CoA + [Dihydrolipoyllysine-residue acetyltransferase] S-acetyldihydrolipoyllysine (R02569, EC 2.3.1.12). Catalysed by pyruvate dehydrogenase E2 component (dihydrolipoyllysine-residue acetyltransferase): CIT39_15715.
Alternative to steps 1-3: Pyruvate => Acetyl-CoA. Pyruvate + CoA + NAD+ <=> Acetyl-CoA + CO2 + NADH + H+ (R00209, EC 1.2.1.104). Catalysed by pyruvate dehydrogenase E1 component subunit alpha: pdhA; pyruvate dehydrogenase E1 component subunit beta: CIT39_15730; pyruvate dehydrogenase E1 component: CIT39_07735; dihydrolipoyl dehydrogenase: lpdA; pyruvate dehydrogenase E2 component (dihydrolipoyllysine-residue acetyltransferase): CIT39_15715. Alternatively: 2 Reduced ferredoxin + Acetyl-CoA + CO2 + 2 H+ <=> 2 Oxidized ferredoxin + Pyruvate + CoA (R01196, EC 1.2.7.11). Catalysed by 2-oxoglutarate/2-oxoacid ferredoxin oxidoreductase subunit alpha: CIT39_24545; 2-oxoglutarate/2-oxoacid ferredoxin oxidoreductase subunit beta: CIT39_24550.
(4) Enzyme N6-(dihydrolipoyl)lysine <=> Enzyme N6-(lipoyl)lysine. Reaction R07618 (lpdA), as in step 6 of module M00009.

[Further reactions]
Oxaloacetate => Phosphoenolpyruvate. ATP + Oxaloacetate <=> ADP + Phosphoenolpyruvate + CO2 (R00341, EC 4.1.1.49). Catalysed by phosphoenolpyruvate carboxykinase (ATP): CIT39_00585.

[Modules complete in this genome]
Citrate cycle, first carbon oxidation, oxaloacetate => 2-oxoglutarate (M00010)
Citrate cycle, second carbon oxidation, 2-oxoglutarate => oxaloacetate (M00011)
Gluconeogenesis, oxaloacetate => fructose-6P (M00003)
Citrate cycle (TCA cycle, Krebs cycle) (M00009)
Pyruvate oxidation, pyruvate => acetyl-CoA (M00307)
